Two-component system - Bradyrhizobium elkanii
KEGG pathway bel02020
Organism: Bradyrhizobium elkanii (Prokaryotes > Bacteria > Alphaproteobacteria > Bradyrhizobium)
Derived from the reference map by orthology, which does not show that the pathway is active here.
Class: Environmental Information Processing > Signal transduction

Two-component signal transduction systems enable bacteria to sense, respond, and adapt to changes in their environment or in their intracellular state. Each two-component system consists of a sensor protein-histidine kinase (HK) and a response regulator (RR). In the prototypical two-component pathway, the sensor HK phosphorylates its own conserved His residue in response to a signal(s) in the environment. Subsequently, the phosphoryl group of HK is transferred onto a specific Asp residue on the RR. The activated RR can then effect changes in cellular physiology, often by regulating gene expression. Two-component pathways thus often enable cells to sense and respond to stimuli by inducing changes in transcription.

Interactions and regulation (reference wiring, genes placed by orthology)
- Key: -> activation, -| inhibition, => induced expression, =| repressed expression, --- binding, -+- dissociation, ..> indirect effect, -/- lost interaction, ... state change.
- Orthophosphate is linked to phoR (relation type not given)
- phoR -> phoB (phosphorylation)
- phoB => BE61_06400 [ALP]
- Potassium cation is linked to BE61_82720 [envZ] (relation type not given)
- BE61_82720 [envZ] -> BE61_82710 [ompR] (phosphorylation)
- Potassium cation -> kdpD
- kdpD -> kdpE (phosphorylation)
- kdpE => kdpA; kdpB; kdpC
- glnD -> glnB
- glnB -> ntrB
- ntrB -> ntrC (phosphorylation)
- ntrC => glnA group (glnA, glnII, BE61_37720 [glnA], BE61_76670 [glnA], BE61_90360 [glnA])
- Nitrogen is linked to ntrB and ntrY (relation type not given)
- ntrY -> ntrX (phosphorylation)
- ntrX => nifA
- BE61_90850 [chvG] -> BE61_90840 [chvI] (phosphorylation)
- the complex of cheA + mcp group (mcp, BE61_04380 [mcp], BE61_15940 [mcp], BE61_24760 [mcp], BE61_60490 [mcp], BE61_63920 [mcp], BE61_70540 [mcp], BE61_71120 [mcp], BE61_86310 [mcp], BE61_86320 [mcp], BE61_90990 [mcp]) + cheW -> cheY/BE61_82900 [cheY]; cheB/BE61_56150 [cheBR] (phosphorylation)
- cheB/BE61_56150 [cheBR] -| mcp group (demethylation)
- cheR/BE61_56150 [cheBR] -> mcp group (methylation)
- BE61_69580 [divJ] -> pleD; divK (phosphorylation)
- divK -> BE61_64460 [pleC]/BE61_68520 [pleC]
- divK -| cckA (indirect effect)
- cckA -> chpT (phosphorylation)
- chpT -| BE61_85520 [cpdR] (phosphorylation)
- chpT -> ctrA (phosphorylation)
- BE61_64460 [pleC]/BE61_68520 [pleC] -> pleD (phosphorylation)
- pleD is linked to 3',5'-Cyclic diGMP (relation type not given)
- Oxygen is linked to fixL (relation type not given)
- fixL -> fixJ (phosphorylation)
- fixJ => nifA; fixK/BE61_65520 [fixK]
- regS/regB -> regR/regA (phosphorylation)
- regR/regA => CYC group (CYC, cyc1, cycA, cycM, BE61_03900 [CYC], BE61_65700 [CYC]); nifA; BE61_29970 [UQCRFS1]; BE61_29980 [fbcH]; fixN/ccoN; fixO; fixQ; fixP; cydA/BE61_87360 [cydA]; cydB/BE61_87350 [cydB]

Genes
- phoR (BE61_90200): phosphate regulon, two-component sensor histidine kinase [K07636; EC 2.7.13.3]
- phoB (BE61_90140): phosphate regulon, two-component response regulator [K07657]
- BE61_06400: alkaline phosphatase [K01077; EC 3.1.3.1]
- phoD (BE61_06530): alkaline phosphatase D [K01113; EC 3.1.3.1]
- BE61_75000: alkaline phosphatase transmembrane protein [K01113; EC 3.1.3.1]
- pstS (BE61_90190): ABC transporter phosphate-binding protein [K02040]
- BE61_82720: two-component hybrid sensor and regulator [K07638; EC 2.7.13.3]
- BE61_82710: two-component response regulator [K07659]
- BE61_36880: serine protease DO-like precursor [K04771; EC 3.4.21.107]
- BE61_39160: serine protease DO-like precursor [K04771; EC 3.4.21.107]
- dop (BE61_60180): serine protease DO-like protease [K04771; EC 3.4.21.107]
- BE61_68640: serine protease DO-like precursor [K04771; EC 3.4.21.107]
- BE61_76370: serine protease [K04771; EC 3.4.21.107]
- BE61_55510: multidrug resistance protein MdtA [K07799]
- BE61_58580: secretion protein HlyD precursor [K07799]
- BE61_59930: HlyD family secretion protein [K07799]
- BE61_63540: multidrug resistance protein [K07799]
- BE61_33260: AcrB/AcrD/AcrF family protein [K07788]
- BE61_55520: AcrB/AcrD/AcrF family protein [K07788]
- BE61_58570: AcrB/AcrD/AcrF family protein [K07788]
- BE61_59920: AcrB/AcrD/AcrF family protein [K07788]
- BE61_63550: AcrB/AcrD/AcrF family protein [K07788]
- BE61_18220: AcrB/AcrD/AcrF family protein [K07789]
- BE61_55530: multidrug resistance protein MdtC [K07789]
- BE61_59910: AcrB/AcrD/AcrF family protein [K07789]
- BE61_45360: cation efflux system protein [K07798]
- BE61_45370: cation efflux system protein CusA [K07787]
- BE61_04990: flagellin and related hook-associated proteins [K02406]
- BE61_37950: flagellin [K02406]
- BE61_41510: flagellin and related hook-associated proteins [K02406]
- pomA (BE61_63860): chemotaxis protein [K02556]
- kdpD (BE61_34430): two-component hybrid sensor and regulator [K07646; EC 2.7.13.3]
- kdpE (BE61_34440): two-component response regulator [K07667]
- kdpA (BE61_34400): potassium-transporting ATPase A chain [K01546]
- kdpB (BE61_34410): potassium-transporting ATPase B chain [K01547; EC 7.2.2.6]
- kdpC (BE61_34420): potassium-transporting ATPase C chain [K01548]
- BE61_36800: hypothetical protein [K07793]
- BE61_39960: hypothetical protein [K07793]
- BE61_50840: hypothetical protein [K07793]
- BE61_84180: hypothetical protein [K07793]
- BE61_36790: hypothetical protein [K07794]
- BE61_39950: hypothetical protein [K07794]
- BE61_50830: hypothetical protein [K07794]
- BE61_84170: hypothetical protein [K07794]
- BE61_24770: hypothetical protein [K07795]
- BE61_36810: hypothetical protein [K07795]
- BE61_39920: hypothetical protein [K07795]
- BE61_50820: hypothetical protein [K07795]
- cox15 (BE61_53160): cytochrome oxidase assembly factor [K02259; EC 1.17.99.9]
- dnaA (BE61_09960): chromosomal replication initiator protein [K02313]
- BE61_90850: two-component hybrid sensor and regulator [K14980; EC 2.7.13.3]
- BE61_90840: two-component response regulator [K14981]
- BE61_50100: dipeptidase [K08641; EC 3.4.13.22]
- citE (BE61_06100): citrate lyase subunit beta / citryl-CoA lyase [K01644; EC 4.1.3.34]
- BE61_38620: citrate lyase [K01644; EC 4.1.3.34]
- citE (BE61_88820): citrate lyase subunit beta / citryl-CoA lyase [K01644; EC 4.1.3.34]
- BE61_40830: NAD-dependent malic enzyme [K00027; EC 1.1.1.38]
- BE61_69060: nucleotide sugar dehydrogenase [K00066; EC 1.1.1.132]
- BE61_50330: hypothetical protein [K08177]
- BE61_66150: oxalate/formate antiporter [K08177]
- BE61_68400: oxalate:formate antiporter [K08177]
- BE61_68410: oxalate/formate antiporter [K08177]
- narG (BE61_23820): nitrate reductase 1, alpha subunit [K00370; EC 1.7.5.1, 1.7.99.-]
- narH (BE61_23830): nitrate reductase 1, beta subunit [K00371; EC 1.7.5.1, 1.7.99.-]
- narI (BE61_23850): nitrate reductase 1, gamma subunit [K00374; EC 1.7.5.1, 1.7.99.-]
- narJ (BE61_23840): nitrate reductase 1, delta subunit [K00373]
- BE61_38310: two-component sensor histidine kinase [K07675; EC 2.7.13.3]
- BE61_43220: two-component response regulator [K07689]
- BE61_54580: two-component response regulator [K07689]
- ampC (BE61_62530): beta-lactamase [K01467; EC 3.5.2.6]
- BE61_75630: hypothetical protein [K01467; EC 3.5.2.6]
- BE61_25950: fatty acid desaturase [K10255; EC 1.14.19.23, 1.14.19.45]
- BE61_36350: Flp/Fap pilin component [K02651]
- BE61_66550: hypothetical protein [K02651]
- BE61_69370: pilus assembly protein PilA2 [K02651]
- BE61_77190: hypothetical protein [K02651]
- ctpA (BE61_89760): pilus assembly protein prepilin peptidase subunit [K02651]
- cpaB (BE61_55430): pilus assembly protein CpaB [K02279]
- rcpC (BE61_66440): pilus assembly protein CpaB [K02279]
- ctpC (BE61_89780): pilus assembly protein CtpC [K02279]
- cpaC (BE61_55420): pilus assembly protein CpaC [K02280]
- cpaC (BE61_66360): pilus assembly protein CpaC [K02280]
- rhcC2 (BE61_79930): type III secretion system protein RhcC2 [K02280]
- ctpD (BE61_89790): pilus assembly protein CtpD [K02280]
- ctpF (BE61_55400): CtpF protein [K02282]
- tadZ (BE61_66430): pilus assembly protein CpaE [K02282]
- ctpF (BE61_89810): pilus assembly protein CtpF [K02282]
- tadA (BE61_66420): pilus assembly protein CpaF [K02283; EC 7.4.2.8]
- ctpG (BE61_89820): pilus assembly protein CtpG [K02283; EC 7.4.2.8]
- tadB (BE61_66410): tight adherence protein B [K12510]
- ctpH (BE61_89830): pilus assembly protein CtpH [K12510]
- tadC (BE61_66400): tight adherence protein C [K12511]
- ctpI (BE61_89840): pilus assemble protein CtpI [K12511]
- BE61_29240: hypothetical protein [K27080]
- glnD (BE61_10870): protein-PII uridylyltransferase [K00990; EC 2.7.7.59]
- glnB (BE61_53390): nitrogen regulatory protein PII [K04751]
- ntrB (BE61_55950): nitrogen regulation protein NtrB [K07708; EC 2.7.13.3]
- ntrC (BE61_55960): nitrogen assimilation regulatory protein [K07712]
- BE61_37720: glutamine synthetase [K01915; EC 6.3.1.2]
- glnA (BE61_53380): glutamine synthetase I [K01915; EC 6.3.1.2]
- glnA (BE61_54410): glutamine synthetase I [K01915; EC 6.3.1.2]
- glnII (BE61_60720): glutamine synthetase II [K01915; EC 6.3.1.2]
- BE61_76670: glutamine synthetase [K01915; EC 6.3.1.2]
- BE61_90360: glutamine synthetase [K01915; EC 6.3.1.2]
- ntrY (BE61_55970): nitrogen regulation protein NtrY [K13598; EC 2.7.13.3]
- ntrX (BE61_55980): nitrogen assimilation regulatory protein [K13599]
- nifA (BE61_77870): nif-specific regulatory protein NifA [K02584]
- BE61_37880: short-chain fatty acids transporter [K02106]
- atoB (BE61_11300): acetyl-CoA C-acetyltransferase [K00626; EC 2.3.1.9]
- BE61_15240: acyl-CoA thiolase [K00626; EC 2.3.1.9]
- atoB (BE61_29490): 3-ketoacyl-CoA thiolase [K00626; EC 2.3.1.9]
- atoB (BE61_37820): acyl-CoA thiolase [K00626; EC 2.3.1.9]
- atoB (BE61_47770): acetyl-CoA acetyltransferase [K00626; EC 2.3.1.9]
- BE61_63090: acetyl-CoA C-acetyltransferase [K00626; EC 2.3.1.9]
- BE61_63280: acetyl CoA synthase [K00626; EC 2.3.1.9]
- BE61_71090: hypothetical protein [K00626; EC 2.3.1.9]
- dctA (BE61_59760): C4-dicarboxylate transport protein [K11103]
- dctA (BE61_62000): C4-dicarboxylate transport protein [K11103]
- dctA (BE61_72320): C4-dicarboxylate transport protein [K11103]
- dctA (BE61_81110): C4-dicarboxylate transport protein [K11103]
- rpoN (BE61_08790): RNA polymerase sigma-54 factor [K03092]
- hupS (BE61_81020): uptake hydrogenase small subunit precursor [K06282; EC 1.12.99.6]
- hupL (BE61_81010): uptake hydrogenase large subunit homolog [K06281; EC 1.12.99.6]
- cheR (BE61_04950): chemotaxis protein methyltransferase CheR [K00575; EC 2.1.1.80]
- cheR (BE61_33070): protein-glutamate O-methyltransferase [K00575; EC 2.1.1.80]
- BE61_56150: chemotaxis protein methyltransferase [K13924; EC 2.1.1.80, 3.1.1.61]
- mcp (BE61_02760): methyl-accepting chemotaxis protein [K03406]
- BE61_04380: methyl-accepting chemotaxis protein [K03406]
- BE61_15940: methyl-accepting chemotaxis protein [K03406]
- mcp (BE61_23530): methyl-accepting chemotaxis protein [K03406]
- BE61_24760: methyl-accepting chemotaxis protein [K03406]
- BE61_60490: methyl-accepting chemotaxis protein [K03406]
- BE61_63920: methyl-accepting chemotaxis protein [K03406]
- BE61_70540: methyl-accepting chemotaxis protein [K03406]
- BE61_71120: methyl-accepting chemotaxis protein [K03406]
- BE61_86310: Methyl-accepting chemotaxis sensory transducer precursor [K03406]
- BE61_86320: methyl-accepting chemotaxis protein [K03406]
- BE61_90990: methyl-accepting chemotaxis protein [K03406]
- cheW (BE61_04970): purine-binding chemotaxis protein CheW [K03408]
- cheW (BE61_33040): chemotaxis protein CheW [K03408]
- cheA (BE61_04980): two-component system, chemotaxis family, sensor kinase CheA [K03407; EC 2.7.13.3]
- cheA (BE61_33030): two-component hybrid sensor and regulator [K03407; EC 2.7.13.3]
- cheY (BE61_04960): two-component system, chemotaxis family, response regulator CheY [K03413]
- cheY (BE61_33050): chemotaxis two-component response regulator [K03413]
- BE61_82900: two-component response regulator [K03413]
- cheB (BE61_33060): chemotaxis two-component response regulator [K03412; EC 3.1.1.61, 3.5.1.44]
- BE61_64460: two-component sensor histidine kinase [K07716; EC 2.7.13.3]
- BE61_68520: two-component sensor histidine kinase [K07716; EC 2.7.13.3]
- pleD (BE61_49840): two-component response regulator [K02488; EC 2.7.7.65]
- BE61_69580: two-component sensor histidine kinase [K11357; EC 2.7.13.3]
- divK (BE61_49830): two-component response regulator [K11443]
- cckA (BE61_42040): two-component hybrid sensor and regulator [K13587; EC 2.7.13.3]
- chpT (BE61_33020): histidine phosphotransferase ChpT [K13588]
- ctrA (BE61_33110): two-component response regulator [K13584]
- BE61_85520: two-component response regulator [K13589]
- BE61_14270: substrate-binding protein [K11688]
- BE61_18540: mannitol-binding protein [K11688]
- BE61_27040: hypothetical protein [K11688]
- BE61_36560: ABC transporter substrate-binding protein [K11688]
- dctP (BE61_37520): C4-dicarboxylate-binding protein DctP [K11688]
- BE61_38640: hypothetical protein [K11688]
- BE61_38670: hypothetical protein [K11688]
- BE61_55060: TRAP-type C4-dicarboxylate transport system [K11688]
- BE61_56300: ABC transporter substrate-binding protein [K11688]
- BE61_64400: periplasmic mannitol-binding protein [K11688]
- BE61_64410: periplasmic mannitol-binding protein [K11688]
- BE61_72020: hypothetical protein [K11688]
- BE61_90650: C4-dicarboxylate binding protein [K11688]
- BE61_14280: hypothetical protein [K11689]
- BE61_27030: tripartite ATP-independent periplasmic transporter [K11689]
- dctQ (BE61_37530): C4-dicarboxylate transporter, DctQ subunit [K11689]
- BE61_38660: hypothetical protein [K11689]
- BE61_55050: TRAP-type C4-dicarboxylate transport system DctQ subunit [K11689]
- BE61_64350: hypothetical protein [K11689]
- BE61_72010: hypothetical protein [K11689]
- BE61_14290: hypothetical protein [K11690]
- BE61_27020: TRAP-type C4-dicarboxylate transport system, large permease [K11690]
- dctM (BE61_37540): C4-dicarboxylate transporter, DctM subunit [K11690]
- BE61_38650: C4-dicarboxylate transport system permease [K11690]
- BE61_55040: TRAP-type C4-dicarboxylate transporter DctM subunit [K11690]
- BE61_64360: TRAP dicarboxylate transporter DctM subunit [K11690]
- BE61_72000: hypothetical protein [K11690]
- BE61_36570: ABC transporter permease [K21393]
- BE61_56310: ABC transporter permease [K21393]
- fixL (BE61_21750): two-component oxygen-sensor histidine kinase FixL [K14986; EC 2.7.13.3]
- fixL (BE61_23560): two-component oxygen-sensor histidine kinase FixL [K14986; EC 2.7.13.3]
- fixL (BE61_76940): two-component oxygen-sensor histidine kinase FixL [K14986; EC 2.7.13.3]
- fixJ (BE61_21740): two-component response regulator FixJ [K14987]
- fixJ (BE61_23550): two-component response regulator FixJ [K14987]
- fixJ (BE61_76950): two-component response regulator FixJ [K14987]
- fixK (BE61_21490): transcriptional regulator Crp family FixK2 [K15861]
- fixK (BE61_23300): transcriptional regulator Crp family FixK2 [K15861]
- BE61_65520: transcriptional regulator Crp family [K15861]
- fixK (BE61_76970): transcriptional regulator Crp family FixK2 [K15861]
- BE61_25150: two-component response regulator [K10943]
- BE61_79400: amino acid ABC transporter ATP-binding protein [K10004; EC 7.4.2.1]
- BE61_84100: amino acid ABC transporter ATP-binding protein [K10004; EC 7.4.2.1]
- BE61_79410: amino acid ABC transporter permease protein [K10002]
- BE61_84110: amino acid ABC transporter permease protein [K10002]
- BE61_79420: amino acid ABC transporter permease protein [K10003]
- BE61_84120: amino acid ABC transporter permease protein [K10003]
- gltI (BE61_09750): glutamate/aspartate transport system substrate-binding protein [K10001]
- BE61_54610: substrate-binding protein [K10001]
- BE61_79380: ABC transporter amino-acid-binding protein [K10001]
- BE61_84130: ABC transporter amino-acid-binding protein [K10001]
- BE61_04720: transcriptional regulator Crp family [K10914]
- BE61_32340: cAMP-binding protein [K10914]
- BE61_39090: transcriptional regulator with a cAMP binding [K10914]
- BE61_40590: transcriptional regulator [K10914]
- BE61_47430: hypothetical protein [K01425; EC 3.5.1.2]
- glsA (BE61_63200): glutaminase [K01425; EC 3.5.1.2]
- regS (BE61_10690): two-component system, sensor histidine kinase RegB [K15011; EC 2.7.13.3]
- regB (BE61_12250): two-component sensor histidine kinase [K15011; EC 2.7.13.3]
- regR (BE61_10670): two-component system, response regulator RegA [K15012]
- regA (BE61_12240): two-component response regulator [K15012]
- BE61_29970: Rieske 2Fe-2S family protein [K00411; EC 7.1.1.8]
- BE61_29980: cytochrome b/c1 precursor [K00410]
- BE61_03900: cytochrome C family protein [K08738]
- CYC (BE61_12330): cytochrome C [K08738]
- BE61_65700: cytochrome c550 [K08738]
- cyc1 (BE61_83000): cytochrome C [K08738]
- cycA (BE61_83650): cytochrome c550 [K08738]
- cycM (BE61_89930): cytochrome C [K08738]
- fixN (BE61_21820): cytochrome-c oxidase FixN [K00404; EC 7.1.1.9]
- ccoN (BE61_23620): cytochrome C oxidase cbb3-type subunit I [K00404; EC 7.1.1.9]
- fixN (BE61_23710): cytochrome-c oxidase FixN [K00404; EC 7.1.1.9]
- fixN (BE61_76880): cytochrome-c oxidase FixN [K00404; EC 7.1.1.9]
- fixO (BE61_21830): cytochrome-c oxidase FixO [K00405]
- fixO (BE61_23720): cytochrome-c oxidase FixO [K00405]
- fixO (BE61_76870): cytochrome-c oxidase FixO [K00405]
- fixQ (BE61_21840): cbb3 oxidase, subunit IV FixQ [K00407]
- fixQ (BE61_23730): cbb3 oxidase, subunit IV FixQ [K00407]
- fixQ (BE61_76860): cbb3 oxidase, subunit IV FixQ [K00407]
- fixP (BE61_21850): cbb3 oxidase, subunit III FixP [K00406]
- fixP (BE61_23740): cbb3 oxidase, subunit III FixP [K00406]
- fixP (BE61_76850): cbb3 oxidase, subunit III FixP [K00406]
- cydA (BE61_02870): cytochrome d ubiquinol oxidase subunit I [K00425; EC 7.1.1.7]
- BE61_87360: cytochrome bd ubiquinol oxidase subunit I [K00425; EC 7.1.1.7]
- cydB (BE61_02880): cytochrome d ubiquinol oxidase subunit II [K00426; EC 7.1.1.7]
- BE61_87350: cytochrome d ubiquinol oxidase subunit II [K00426; EC 7.1.1.7]
- BE61_55840: TolC family type I secretion outer membrane protein [K12340]
- BE61_69900: TolC family type I secretion outer membrane protein [K12340]
- wza (BE61_04120): polysaccharide export outer membrane protein [K01991]
- wza (BE61_10000): polysaccharide export outer membrane protein [K01991]
- BE61_27480: polysaccharide export protein [K01991]
- BE61_53070: polysaccharide export protein [K01991]
- wza (BE61_69180): polysaccharide export outer membrane protein [K01991]
- BE61_56430: hypothetical protein [K25307; EC 3.1.3.48]
- BE61_53080: succinoglycan transport protein [K16692; EC 2.7.10.3]
- wecB (BE61_27630): UDP-N-acetylglucosamine 2-epimerase [K01791; EC 5.1.3.14]
- BE61_78190: polygalacturonase [K01051; EC 3.1.1.11]
- BE61_31710: cellulase [K01179; EC 3.2.1.4]
- BE61_83830: hypothetical protein [K01179; EC 3.2.1.4]
